Organism: Actinidia chinensis
Source: MapMan bin assignment (PLAZA 5.0)

Genes assigned to this bin (2):
- Actinidia23246
- Actinidia25162

MapMan bin: DNA damage response > nucleotide excision repair (NER) > global genome nucleotide excision repair (GG-NER) > UV-damaged DNA-binding protein (UV-DDB) heterodimer > component DDB2
Identifier: 14.6.1.3.2
Parent bin: DNA damage response > nucleotide excision repair (NER) > global genome nucleotide excision repair (GG-NER) > UV-damaged DNA-binding protein (UV-DDB) heterodimer
